Protein lipoylation via endogenous pathway in Leptospira saintgironsiae

Class: Protein modification. Proteins placed by automatic annotation (unreviewed entries).

Sub-pathway: protein N(6)-(lipoyl)lysine from octanoyl-[acyl-carrier-protein]
Step 1 of 2: lipoyl(octanoyl) transferase (EC 2.3.1.181). Genes: lipB (CH362_06395, A0A2M9YER8)
  octanoyl-[ACP] + L-lysyl-[protein] = N(6)-octanoyl-L-lysyl-[protein] + holo-[ACP] + H(+) [RHEA:17665]
Step 2 of 2: lipoyl synthase (EC 2.8.1.8). Genes: lipA (CH362_07490, A0A2M9YF74)
  [[Fe-S] cluster scaffold protein carrying a second [4Fe-4S](2+) cluster] + N(6)-octanoyl-L-lysyl-[protein] + 2 oxidized [2Fe-2S]-[ferredoxin] + 2 S-adenosyl-L-methionine + 4 H(+) = [[Fe-S] cluster scaffold protein] + N(6)-[(R)-dihydrolipoyl]-L-lysyl-[protein] + 4 Fe(3+) + 2 hydrogen sulfide + 2 5'-deoxyadenosine + 2 L-methionine + 2 reduced [2Fe-2S]-[ferredoxin] [RHEA:16585]
